5-phospho-alpha-D-ribose 1-diphosphate biosynthesis in Xanthomonas pisi

Class: Metabolic intermediate biosynthesis. Proteins placed by automatic annotation (unreviewed entries).

Sub-pathway: 5-phospho-alpha-D-ribose 1-diphosphate from D-ribose 5-phosphate (route I)
Step 1 of 1: ribose-phosphate diphosphokinase (EC 2.7.6.1). Genes: prs (XpiCFBP4643_01165, A0A2S7D8Q9)
  D-ribose 5-phosphate + ATP = 5-phospho-alpha-D-ribose 1-diphosphate + AMP + H(+) [RHEA:15609]
